Organism: Kangsaoukella pontilimi. Proteins placed by automatic annotation (unreviewed entries).

Sub-pathway: FMN from riboflavin (ATP route)
Step 1 of 1: riboflavin kinase (EC 2.7.1.26); FAD synthase (EC 2.7.7.2). Genes: GQ651_08570 (A0A7C9N006)
  riboflavin + ATP = FMN + ADP + H(+) [RHEA:14357]
  FMN + ATP + H(+) = FAD + diphosphate [RHEA:17237]

Pathway: FMN biosynthesis (cofactor biosynthesis) in Kangsaoukella pontilimi.
